A KEGG organism pathway
Organism: Exiguobacterium profundum (Prokaryotes > Bacteria > Bacilli > Exiguobacterium)
Derived from the reference map by orthology, which does not show that the pathway is active here.

## Reaction sequence 1
(1) Acetyl-CoA <=> Acetyl phosphate. Acetyl-CoA + Orthophosphate <=> CoA + Acetyl phosphate (R00230, EC 2.3.1.8). Catalysed by phosphate acetyltransferase: pta (OE059_01610).
(2) Acetyl phosphate <=> Acetate. ATP + Acetate <=> ADP + Acetyl phosphate (R00315, EC 2.7.2.1). Catalysed by acetate kinase: OE059_05440.

## Reaction sequence 2 (genes listed for only part of it)
(1) Acetyl-CoA => Pyruvate. Reaction R01196 or R10866. No gene is listed for this step.
(2) Pyruvate => Phosphoenolpyruvate. Reaction R00199 or R00206. No gene is listed for this step.
(3) Phosphoenolpyruvate => Oxaloacetate. Reaction R00345. No gene is listed for this step.
Alternative to steps 2-3: Pyruvate => Oxaloacetate. ATP + Pyruvate + HCO3- <=> ADP + Orthophosphate + Oxaloacetate (R00344, EC 6.4.1.1). Catalysed by pyruvate carboxylase: OE059_09610.
(4) Oxaloacetate => (S)-Malate. (S)-Malate + NAD+ <=> Oxaloacetate + NADH + H+ (R00342, EC 1.1.1.37). Catalysed by malate dehydrogenase: mdh (OE059_05540).
(5) (S)-Malate <=> Fumarate. (S)-Malate <=> Fumarate + H2O (R01082, EC 4.2.1.2). Catalysed by fumarate hydratase, class II: fumC (OE059_08105).
(6) Fumarate <=> Succinate. Quinone + Succinate <=> Hydroquinone + Fumarate (R02164, EC 1.3.5.1). Catalysed by succinate dehydrogenase flavoprotein subunit: sdhA (OE059_10495); succinate dehydrogenase iron-sulfur subunit: sdhB (OE059_10490); succinate dehydrogenase cytochrome b subunit: OE059_10500.
(7) Succinate => Succinyl-CoA. ATP + Succinate + CoA <=> ADP + Orthophosphate + Succinyl-CoA (R00405, EC 6.2.1.5). Catalysed by succinyl-CoA synthetase alpha subunit: sucD (OE059_09115); succinyl-CoA synthetase beta subunit: sucC (OE059_09120).
(8) Succinyl-CoA => 2-Oxoglutarate. Reaction R01197. No gene is listed for this step.
(9) 2-Oxoglutarate => Isocitrate. Isocitrate + NADP+ <=> 2-Oxoglutarate + CO2 + NADPH + H+ (R00267, EC 1.1.1.42). Catalysed by isocitrate dehydrogenase: icd (OE059_05535).
(10) Isocitrate => cis-Aconitate. Isocitrate <=> cis-Aconitate + H2O (R01900, EC 4.2.1.3). Catalysed by aconitate hydratase A / 2-methylisocitrate dehydratase: acnA (OE059_06875).
(11) cis-Aconitate => Citrate. Citrate <=> cis-Aconitate + H2O (R01325, EC 4.2.1.3). Catalysed by aconitate hydratase A / 2-methylisocitrate dehydratase: acnA.
(12) Citrate => (3S)-Citryl-CoA. Reaction R01322. No gene is listed for this step.
(13) (3S)-Citryl-CoA => Oxaloacetate + Acetyl-CoA. Reaction R00354. No gene is listed for this step.

## Further reactions
Acetyl-CoA => Malonyl-CoA. ATP + Acetyl-CoA + HCO3- <=> ADP + Orthophosphate + Malonyl-CoA (R00742, EC 6.4.1.2). Catalysed by acetyl-CoA carboxylase, biotin carboxylase subunit: accC (OE059_06250); acetyl-CoA carboxylase carboxyl transferase subunit alpha: OE059_05510; acetyl-CoA carboxylase carboxyl transferase subunit beta: accD (OE059_05505); acetyl-CoA carboxylase biotin carboxyl carrier protein: accB (OE059_06245).
(S)-Methylmalonyl-CoA => (R)-Methylmalonyl-CoA. (R)-Methylmalonyl-CoA <=> (S)-Methylmalonyl-CoA (R02765, EC 5.1.99.1). Catalysed by methylmalonyl-CoA/ethylmalonyl-CoA epimerase: OE059_12230.
10-Formyltetrahydrofolate => 5,10-Methenyltetrahydrofolate. 5,10-Methenyltetrahydrofolate + H2O <=> 10-Formyltetrahydrofolate + H+ (R01655, EC 3.5.4.9). Catalysed by methylenetetrahydrofolate dehydrogenase (NADP+) / methenyltetrahydrofolate cyclohydrolase: folD (OE059_06260).
5,10-Methenyltetrahydrofolate => 5,10-Methylenetetrahydrofolate. 5,10-Methylenetetrahydrofolate + NADP+ <=> 5,10-Methenyltetrahydrofolate + NADPH (R01220, EC 1.5.1.5). Catalysed by methylenetetrahydrofolate dehydrogenase (NADP+) / methenyltetrahydrofolate cyclohydrolase: folD.
Acetate => Acetyl-CoA. ATP + Acetate + CoA <=> AMP + Diphosphate + Acetyl-CoA (R00235, EC 6.2.1.1). Catalysed by acetyl-CoA synthetase: acsA (OE059_05385).

The pathway described above: Carbon fixation pathways in prokaryotes - Exiguobacterium profundum
KEGG pathway epf00720
Class: Metabolism > Energy metabolism

Carbon fixation is an important pathway for autotrophs living in various environments. Plants and cyanobacteria fix CO2 as organic compounds using solar energy mainly by the reductive pentose phosphate cycle (also called Calvin cycle, Calvin-Benson cycle, or Calvin-Benson-Bassham cycle). There are, at least, five additional carbon fixation pathways known to exist in autotrophic bacteria and archaea, which differ in reducing compounds, energy source, and oxygen sensitivity of enzymes. (i) The reductive citric acid cycle (Arnon-Buchanan cycle) is found in microaerophiles and anaerobes, such as green sulfur bacteria. In one complete turn of this cycle, four molecules of CO2 are fixed by the enzymes that are sensitive to oxygen, resulting in the production of one molecule of oxaloacetate, which is itself an intermediate of the cycle. (ii) The reductive acetyl-CoA pathway (Wood-Ljungdahl pathway) is found in strictly anaerobic bacteria and archaea (Proteobacteria, Planctomycetes, Spirochaetes, and Euryarchaeota), some of which are methane-forming. A bifunctional enzyme, carbon monoxide dehydrogenase/acetyl-CoA synthase, catalyzes the reactions from CO2 to CO and from CO2 to a methyl group, and then to generate acetyl-CoA. (iii) The 3-hydroxypropionate bicycle is found in some green non-sulphur bacteria of the family Chloroflexaceae. In one complete turn of this bicycle, three molecules of bicarbonate are converted into one molecule of pyruvate. In addition, this bicycle provides the secondary benefit of useful intermediates for biosynthesis: acetyl-CoA, glyoxylate, and succinyl-CoA. (iv) The hydroxypropionate-hydroxybutyrate cycle is found in aerobic Crenarchaeota, Acidianus, Metallosphaera, and Sulfolobales. Some of the intermediates and the carboxylation reactions are the same as in the 3-hydroxypropionate bicycle. One complete turn of this cycle generates two molecules of acetyl-CoA, one of which is reutilized in the the cycle and the other is removed for cell material biosynthesis. (v) The dicarboxylate-hydroxybutyrate cycle was named after its intermediates: succinate (a kind of dicarboxylate) and hydroxybutyrate. This cycle has been found only in Ignicoccus hospitals, a strictly anaerobic hyperthermophilic archaea. Recent genome study suggests that this cycle may exist in Desulfurococcales (to which Ignicoccus belongs) and Thermoproteales (a taxon close to the origin of archaea). The first half of the cycle, from acetyl-CoA to succinate-CoA, corresponds to the reductive citric acid cycle and the latter half of the cycle, from succinate-CoA to two molecules of acetyl-CoA, corresponds to the hydroxypropionate-hydroxybutyrate cycle.

## Modules complete in this genome
Phosphate acetyltransferase-acetate kinase pathway, acetyl-CoA => acetate (M00579)
